A KEGG organism pathway
Organism: Streptomyces rochei (Prokaryotes > Bacteria > Actinomycetota > Streptomyces)
The steps and any description are KEGG's general ones. This genome's genes are matched to them by orthology.

Reactions
* Homogentisate => 4-Maleylacetoacetate. Homogentisate + Oxygen <=> 4-Maleylacetoacetate (R02519, EC 1.13.11.5). Catalysed by homogentisate 1,2-dioxygenase: SRO_5756.
* 4-Fumarylacetoacetate => Fumarate + Acetoacetate. Acetoacetate + Fumarate <=> 4-Fumarylacetoacetate + H2O (R01364, EC 3.7.1.2). Catalysed by fumarylacetoacetase: SRO_3131.
* Acrylamide => Acrylic acid. Acrylic acid + Ammonia <=> Acrylamide + H2O (R05551, EC 3.5.1.4). Catalysed by amidase: SRO_0879, SRO_0921, SRO_1105, SRO_3122.
* 2-Phenylacetamide => Phenylacetic acid. 2-Phenylacetamide + H2O <=> Phenylacetic acid + Ammonia (R02540, EC 3.5.1.4). Catalysed by amidase: SRO_0879, SRO_0921, SRO_1105, SRO_3122.

This pathway is Styrene degradation - Streptomyces rochei.
KEGG pathway srj00643
Class: Metabolism > Xenobiotics biodegradation and metabolism
